Organism: Rattus norvegicus (translated from human by orthology)

Regulation collected from pathway and interaction resources:
- Fgfr1 inhibits (majority of sources) or activates [this gene product] [ACSN, BioGRID, HINT, HPRD, KEGG, Lit-BM-17, PhosphoPoint, PhosphoSite, SIGNOR, SPIKE, SignaLink3, Sparser, Wang; PMID 11274345, 11447289, 11777939, 11997436, 12040186, 14585353, 15173823, 15567848, 15574420, 16488589, 17496910, 19568798, 6321473, 10629055, 11877385, 10464310, 11090629, 21765395, 9660748, 9632781, 25394172, 9182757, 16189514, 23331499]
- Egfr inhibits [this gene product] [ACSN, NetPath, SPIKE; PMID 11274345, 11447289, 11777939, 11997436, 12040186, 14585353, 15173823, 15567848, 15574420, 16488589, 17496910, 19568798, 6321473, 12974390]
- Fgfr2 inhibits (majority of sources) or activates [this gene product] [ACSN, Cui2007, SIGNOR, Wang; PMID 11274345, 11447289, 11777939, 11997436, 12040186, 14585353, 15173823, 15567848, 15574420, 16488589, 17496910, 19568798, 6321473, 9182757]
- Fgfr4 (Fibroblast growth factor receptor 4) inhibits (majority of sources) or activates [this gene product] [ACSN, SIGNOR, Wang; PMID 11274345, 11447289, 11777939, 11997436, 12040186, 14585353, 15173823, 15567848, 15574420, 16488589, 17496910, 19568798, 6321473, 9182757]
- Fgfr3 inhibits [this gene product] [ACSN, Wang; PMID 11274345, 11447289, 11777939, 11997436, 12040186, 14585353, 15173823, 15567848, 15574420, 16488589, 17496910, 19568798, 6321473]
- A0A8I6GI01 activates [this gene product] [HINT, HPRD, HPRD-phos, IntAct, Lit-BM-17, MPPI, NetPath, SPIKE, Wang; PMID 10650943, 29997244, 9632781, 11447289, 11360177, 25159185, 12974390, 16189514]
- Ret (Proto-oncogene tyrosine-protein kinase receptor Ret) activates [this gene product] [HPRD, PhosphoPoint, SIGNOR, SPIKE, SignaLink3, Wang; PMID 11360177, 16189514, 11390647, 23331499]
- Spry2 inhibits [this gene product] [ACSN, Wang; PMID 11447289, 11997436, 15173823, 17496910]
- Ntrk1 (High affinity nerve growth factor receptor) activates [this gene product] [HPRD, KEGG, Lit-BM-17, PhosphoPoint, SIGNOR, SignaLink3, Wang; PMID 10092678, 21071413, 23331499]
- Cbl inhibits [this gene product] [BioGRID, Cui2007, HPRD, SIGNOR, Wang; PMID 20038681, 11997436]
- Mapk1 inhibits [this gene product] [HINT, HPRD, HuRI, PhosphoPoint, SPIKE, Wang; PMID 12974390, 12419216]
- Ntrk2 activates [this gene product] [HINT, Wang; PMID 10092678, 24470253]
- Src (Proto-oncogene tyrosine-protein kinase Src) inhibits [this gene product] [HPRD, PhosphoPoint, REACH, Sparser, Wang; PMID 10092678, 34714516]
- A0A0G2KAB1 acts on [this gene product] [HPRD, PhosphoPoint; PMID 10783152]
- A0A8I6A2T9 acts on [this gene product] [HPRD, PhosphoPoint; PMID 12154000]
- Insr activates [this gene product] [HPRD, PhosphoPoint, SIGNOR, Wang; PMID 10650943]
- Kdr acts on [this gene product] [HPRD, PhosphoPoint; PMID 12154000]
- Prkci (Protein kinase C iota type) acts on [this gene product] [HPRD, Lit-BM-17, PhosphoPoint; PMID 10383403]
- Prkcz (Protein kinase C zeta type) acts on [this gene product] [HPRD, PhosphoPoint; PMID 10383403]
- Signalling regulators without a cited paper, each activates [this gene product]: Bdnf, Ngf, Ntf3, Ntf4, Ntrk3 [Wang]
- Signalling regulators without a cited paper, each inhibits [this gene product]: Map2k1 [Cui2007, Wang]; Mapk3 [Wang]
- A0A0G2JSI8 regulates transcription of [this gene product] [HTRIdb; PMID 20610535]
- Foxp3 regulates transcription of [this gene product] [HTRIdb; PMID 20554955]
- Binding partners, no direction known: A6H9Q3 [HPRD, Wang; PMID 9182757]; Crk [HPRD, KEGG, Wang; PMID 10092678, 12154000]; Gab1 [HPRD, Wang; PMID 11353842]

Target: A6IGR5
Identifier: A6IGR5